Oxidative phosphorylation in Tetrapyrgos nigripes

Class: Energy metabolism. Proteins placed by automatic annotation (unreviewed entries).

Other members. Genes: D9758_014997 (A0A8H5CEA1), D9758_007788 (A0A8H5D124), D9758_008785 (A0A8H5FY01), D9758_001135 (A0A8H5GRV4)
